Lactobacillus gorillae strain KZ01(T)=JCM19575(T)=DSM28356(T) (Tjmoutinho/Lactobacillus): Terpenoid backbone biosynthesis
Organism: Limosilactobacillus gorillae
9 reactions and 8 genes.
The model file names no subsystems; reactions are grouped by the subsystem or pathway that their identifiers have in BiGG, VMH, KEGG or MetaCyc, so a group may be only a fragment of its pathway.

- ATP + Mevalonic acid <=> ADP + H+ + 5-phosphomevalonate in the cytosol. ATP:(R)-mevalonate 5-phosphotransferase (EC 2.7.1.36), encoded by 1450649_._3_._peg_._1210 or 1450649_._3_._peg_._293.
- ATP + H+ + 5-phosphomevalonate <=> ADP + 5-diphosphomevalonate in the cytosol. ATP:(R)-5-phosphomevalonate phosphotransferase (EC 2.7.4.2), encoded by 1450649_._3_._peg_._1208.
- ATP + 5-diphosphomevalonate => ADP + Phosphate + CO2 + Isopentenyldiphosphate in the cytosol. ATP:(R)-5-diphosphomevalonate carboxy-lyase (adding ATP; isopentenyl-diphosphate-forming) (EC 4.1.1.33), encoded by 1450649_._3_._peg_._1209.
- Isopentenyldiphosphate <=> DMAPP in the cytosol. Isopentenyl-diphosphate delta3-delta2-isomerase (EC 5.3.3.2), encoded by 1450649_._3_._peg_._1207.
- Isopentenyldiphosphate + DMAPP => PPi + H+ + Geranyldiphosphate in the cytosol. Dimethylallyl-diphosphate:isopentenyl-diphosphate (EC 2.5.1.1), encoded by 1450649_._3_._peg_._1126.
- Isopentenyldiphosphate + Geranyldiphosphate => PPi + H+ + Farnesyldiphosphate in the cytosol. Geranyl-diphosphate:isopentenyl-diphosphate geranyltrans-transferase (EC 2.5.1.10), encoded by 1450649_._3_._peg_._1126 or 1450649_._3_._peg_._1126.
- 8 Isopentenyldiphosphate + Farnesyldiphosphate <=> 8 PPi + 8 H+ + Bactoprenyl diphosphate in the cytosol. Undecaprenyl diphosphate synthase (EC 2.5.1.31), encoded by 1450649_._3_._peg_._825.
- 3 Isopentenyldiphosphate + Farnesyldiphosphate => 3 PPi + 3 H+ + all-trans-Hexaprenyl diphosphate in the cytosol. (2E,6E)-farnesyl-diphosphate:isopentenyl-diphosphate farnesyltranstransferase (adding 3 isopentenyl units) (EC 2.5.1.83), no gene assigned.
- 2 NAD + CoA + Mevalonic acid <=> 2 NADH + 2 H+ + HMG-CoA in the cytosol. (R)-Mevalonate:NAD+ oxidoreductase (CoA-acetylating) (EC 1.1.1.88), encoded by 1450649_._3_._peg_._1440.

Genes: 1450649_._3_._peg_._1207, 1450649_._3_._peg_._1209, 1450649_._3_._peg_._1210, 1450649_._3_._peg_._293, 1450649_._3_._peg_._1440, 1450649_._3_._peg_._1126, 1450649_._3_._peg_._1208, 1450649_._3_._peg_._825